TAG synthesis in Cutaneotrichosporon curvatum
Subsystem of 2019_24_04_Crypto_atp_model (nhungpham1707/Cutaneo_GEM), a genome-scale metabolic model of Cutaneotrichosporon curvatum. It holds 4 reactions and 4 genes.
The model file names no subsystems; reactions are grouped by the subsystem or pathway that their identifiers have in BiGG, VMH, KEGG or MetaCyc, so a group may be only a fragment of its pathway.

1. glycerol-3-phosphate/dihydroxyacetone phosphate acyltransferase
   acyl-CoA + glycerol 3-phosphate <-> 1-acyl-sn-glycerol 3-phosphate + CoA + 2 H+  ([endoplasmic reticulum])
   Genes: g1820.t1

2. 1-acyl-sn-gylcerol-3-phosphate acyltransferase
   1-acyl-sn-glycerol 3-phosphate + acyl-CoA <-> CoA + phosphatidate + 4 H+  ([endoplasmic reticulum])
   Genes: g6923.t1

3. 1,2-diacyl-sn-glycerol 3-phosphate phosphohydrolase
   phosphatidate + H2O <-> diglyceride + phosphate + 2 H+  ([endoplasmic reticulum])
   Genes: g920.t1

4. acyl-CoA:1,2-diacyl-sn-glycerol O-acyltransferase
   acyl-CoA + diglyceride <-> CoA + triglyceride  ([endoplasmic reticulum])
   Genes: g561.t1